UDP-N-acetyl-alpha-D-glucosamine biosynthesis in Labilithrix luteola

Class: Nucleotide-sugar biosynthesis. Proteins placed by automatic annotation (unreviewed entries).

Sub-pathway: UDP-N-acetyl-alpha-D-glucosamine from N-acetyl-alpha-D-glucosamine 1-phosphate
Step 1 of 1: UDP-N-acetylglucosamine diphosphorylase (EC 2.7.7.23); glucosamine-1-phosphate N-acetyltransferase (EC 2.3.1.157). Genes: glmU (AKJ09_06035, A0A0K1Q164)
  N-acetyl-alpha-D-glucosamine 1-phosphate + UTP + H(+) = UDP-N-acetyl-alpha-D-glucosamine + diphosphate [RHEA:13509]
  alpha-D-glucosamine 1-phosphate + acetyl-CoA = N-acetyl-alpha-D-glucosamine 1-phosphate + CoA + H(+) [RHEA:13725]
